1-deoxy-D-xylulose 5-phosphate biosynthesis in Actinacidiphila alni

Class: Metabolic intermediate biosynthesis. Proteins placed by automatic annotation (unreviewed entries).

Sub-pathway: 1-deoxy-D-xylulose 5-phosphate from D-glyceraldehyde 3-phosphate and pyruvate
Step 1 of 1: 1-deoxy-D-xylulose-5-phosphate synthase (EC 2.2.1.7). Genes: dxs (SAMN05216251_101286, A0A1I1XH49), dxs (SAMN05216251_10660, A0A1I2E7I4)
  D-glyceraldehyde 3-phosphate + pyruvate + H(+) = 1-deoxy-D-xylulose 5-phosphate + CO2 [RHEA:12605]
